L-arginine biosynthesis in Leucocoprinus leucothites

Class: Amino-acid biosynthesis. Proteins placed by automatic annotation (unreviewed entries).

Sub-pathway: N(2)-acetyl-L-ornithine from L-glutamate
Step 1 of 4: amino-acid N-acetyltransferase (EC 2.3.1.1). Genes: D9756_004102 (A0A8H5G0P8)
  L-glutamate + acetyl-CoA = N-acetyl-L-glutamate + CoA + H(+) [RHEA:24292]
Step 1 of 4: amino-acid N-acetyltransferase (EC 2.3.1.1); glutamate N-acetyltransferase (EC 2.3.1.35). Genes: D9756_002816 (A0A8H5LM92)
  L-glutamate + acetyl-CoA = N-acetyl-L-glutamate + CoA + H(+) [RHEA:24292]
  N(2)-acetyl-L-ornithine + L-glutamate = N-acetyl-L-glutamate + L-ornithine [RHEA:15349]
Step 2 of 4: acetylglutamate kinase (EC 2.7.2.8). Genes: D9756_007036 (A0A8H5D5B5)
  N-acetyl-L-glutamate + ATP = N-acetyl-L-glutamyl 5-phosphate + ADP [RHEA:14629]

Not placed at a step:
Other members. Genes: D9756_002639 (A0A8H5GC47), D9756_000829 (A0A8H5GFG3)
